Adenosylcobalamin biosynthesis in Mycobacterium shinjukuense

Class: Cofactor biosynthesis. Proteins placed by automatic annotation (unreviewed entries).

Sub-pathway: adenosylcobalamin from cob(II)yrinate a,c-diamide
Step 2 of 7: corrinoid adenosyltransferase (EC 2.5.1.17). Genes: MSHI_05380 (A0A7I7MLB9)
  2 cob(II)yrinate a,c diamide + reduced [electron-transfer flavoprotein] + 2 ATP = 2 adenosylcob(III)yrinate a,c-diamide + 2 triphosphate + oxidized [electron-transfer flavoprotein] + 3 H(+) [RHEA:11528]
  2 cob(II)alamin + reduced [electron-transfer flavoprotein] + 2 ATP = 2 adenosylcob(III)alamin + 2 triphosphate + oxidized [electron-transfer flavoprotein] + 3 H(+) [RHEA:28671]
Step 5 of 7: adenosylcobinamide-phosphate guanylyltransferase (EC 2.7.7.62); adenosylcobinamide kinase (EC 2.7.1.156). Genes: cobU (MSHI_10650, A0A7I7MPD0)
  adenosylcob(III)inamide phosphate + GTP + H(+) = adenosylcob(III)inamide-GDP + diphosphate [RHEA:22712]
  adenosylcob(III)inamide + ATP = adenosylcob(III)inamide phosphate + ADP + H(+) [RHEA:15769]
  adenosylcob(III)inamide + GTP = adenosylcob(III)inamide phosphate + GDP + H(+) [RHEA:15765]
Step 7 of 7: adenosylcobinamide-GDP ribazoletransferase (EC 2.7.8.26). Genes: cobS (MSHI_10630, A0A7I7MMZ8)
  alpha-ribazole + adenosylcob(III)inamide-GDP = adenosylcob(III)alamin + GMP + H(+) [RHEA:16049]
  alpha-ribazole 5'-phosphate + adenosylcob(III)inamide-GDP = adenosylcob(III)alamin 5'-phosphate + GMP + H(+) [RHEA:23560]
